One subsystem of EMBL GEMs Halobacillus salinus Marseille P2480, a genome-scale metabolic model of Halobacillus salinus Marseille P2480: 26 reactions and 1 gene.
The model file names no subsystems; reactions are grouped by the subsystem or pathway that their identifiers have in BiGG, VMH, KEGG or MetaCyc, so a group may be only a fragment of its pathway.

reaction | equation | compartment | EC | gene rule | PMID
LalaDgluMdap (tripeptide) transport via diffusion (extracellular to periplasm) | L-alanine-D-glutamate-meso-2,6-diaminoheptanedioate [extracellular space] <=> L-alanine-D-glutamate-meso-2,6-diaminoheptanedioate [periplasm] | several | - | - | -
GlcNAc-anhMurNAc transport via diffusion (extracellular to periplasm) | N-Acetyl-D-glucosamine(anhydrous)N-Acetylmuramic acid [extracellular space] <=> N-Acetyl-D-glucosamine(anhydrous)N-Acetylmuramic acid [periplasm] | several | - | - | -
L-aspartate transport via diffusion (extracellular to periplasm) | L-Aspartate [extracellular space] <=> L-Aspartate [periplasm] | several | - | - | -
Butanesulfonate transport via diffusion (extracellular to periplasm) | Butanesulfonate [extracellular space] <=> Butanesulfonate [periplasm] | several | - | - | -
Calcium (Ca+2) transport via diffusion (extracellular to periplasm) | Calcium [extracellular space] <=> Calcium [periplasm] | several | 3.6.3.8 | - | -
Cadmium (Cd+2) transport via diffusion (extracellular to periplasm) | Cadmium [extracellular space] <=> Cadmium [periplasm] | several | - | - | -
L-carnitine transport via diffusion (extracellular to periplasm) | L-Carnitine [extracellular space] <=> L-Carnitine [periplasm] | several | - | - | -
Copper (Cu+1) transport via diffusion (extracellular to periplasm) | Cu+ [extracellular space] <=> Cu+ [periplasm] | several | - | - | -
D-arabinose transport via diffusion (extracellular to periplasm) | D Arabinose [extracellular space] <=> D Arabinose [periplasm] | several | - | WP_079479194.1 | -
Decanoate transport via diffusion (extracellular to periplasm) | Decanoate (n-C10:0) [extracellular space] <=> Decanoate (n-C10:0) [periplasm] | several | - | - | -
Formaldehyde transport via diffusion (extracellular to periplasm) | Formaldehyde [extracellular space] <=> Formaldehyde [periplasm] | several | - | - | -
Iron (II) transport via diffusion (extracellular to periplasm) | Fe2+ [extracellular space] <=> Fe2+ [periplasm] | several | - | - | -
D-galactose transport via diffusion (extracellular to periplasm) | D-Galactose [extracellular space] <=> D-Galactose [periplasm] | several | - | - | -
D-gluconate transport via diffusion (extracellular to periplasm) | D-Gluconate [extracellular space] <=> D-Gluconate [periplasm] | several | - | - | -
H2O transport via diffusion (extracellular to periplasm) | H2O [extracellular space] <=> H2O [periplasm] | several | - | none (spontaneous) | -
Mercury (Hg+2) transport via diffusion (extracellular to periplasm) | Hg2+ [extracellular space] <=> Hg2+ [periplasm] | several | - | - | -
Hexanoate transport via diffusion (extracellular to periplasm) | Hexanoate (n-C6:0) [extracellular space] <=> Hexanoate (n-C6:0) [periplasm] | several | - | - | -
Manganese (Mn+2) transport via diffusion (extracellular to periplasm) | Mn2+ [extracellular space] <=> Mn2+ [periplasm] | several | - | - | -
Ammonia transport via diffusion (extracellular to periplasm) | Ammonium [extracellular space] <=> Ammonium [periplasm] | several | - | none (spontaneous) | -
Octanoate transport via diffusion (extracellular to periplasm) | Octanoate (n-C8:0) [extracellular space] <=> Octanoate (n-C8:0) [periplasm] | several | - | - | -
Pantothenate transport via diffusion (extracellular to periplasm) | (R)-Pantothenate [extracellular space] <=> (R)-Pantothenate [periplasm] | several | - | - | -
Propionate transport via diffusion | Propionate (n-C3:0) [extracellular space] <=> Propionate (n-C3:0) [periplasm] | several | - | - | -
Ribose transport via diffusion (extracellular to periplasm) | D-Ribose [extracellular space] <=> D-Ribose [periplasm] | several | - | - | -
Sucrose transport transport via diffusion (extracellular to periplasm) | Sucrose [extracellular space] <=> Sucrose [periplasm] | several | - | - | -
Sucrose transport via permease | Sucrose [periplasm] => Sucrose [cytosol] | several | - | - | -
Taurine transport via diffusion (extracellular to periplasm) | Taurine [extracellular space] <=> Taurine [periplasm] | several | - | - | -

Subsystem: Transport, Outer Membrane Porin